# Chromatin organisation > post-translational histone modification

Organism: Musa acuminata
Source: MapMan bin assignment (PLAZA 5.0)

Chromatin organisation > post-translational histone modification > histone acetylation (28):
Ma04_g29920, Ma02_g07460, Ma11_g18820, Ma04_g23190, Ma01_g14420, Ma05_g23800, Ma04_g08770, Ma05_g04800, Ma06_g10640, Ma11_g11890, Ma06_g37900, Ma08_g18590, Ma02_g17890, Ma01_g06870, Ma09_g19910, Ma04_g37070, Ma07_g21240, Ma05_g08680, Ma10_g20460, Ma01_g20540, Ma04_g12950, Ma06_g12030, Ma03_g14500, Ma05_g24110, Ma06_g10870,
Ma01_g09770, Ma10_g31050, Ma02_g08770

Chromatin organisation > post-translational histone modification > histone deacetylation (37):
Ma00_g01480 Ma01_g06200 Ma01_g07960 Ma01_g14020 Ma02_g08420 Ma02_g08550 Ma02_g11400 Ma02_g13530 Ma02_g21440 Ma03_g12300 Ma03_g16280 Ma03_g24000 Ma04_g03390 Ma04_g14070 Ma05_g06080 Ma05_g21930 Ma06_g18700 Ma06_g20820 Ma06_g27680 Ma06_g34660 Ma06_g36700 Ma07_g27540 Ma08_g01340 Ma08_g04140 Ma08_g07440
Ma08_g12840 Ma08_g20720 Ma08_g25250 Ma08_g31530 Ma08_g32240 Ma09_g00770 Ma09_g04340 Ma10_g04640 Ma10_g28040 Ma11_g12100 Ma11_g17910 Ma11_g20330

Chromatin organisation > post-translational histone modification > histone lysine methylation (90):
Ma00_g04200, Ma01_g01590, Ma01_g04560, Ma01_g13610, Ma01_g14870, Ma01_g16440, Ma01_g16660, Ma01_g17540, Ma02_g08220, Ma02_g10470, Ma02_g11710, Ma02_g13030, Ma02_g13060, Ma02_g14040, Ma02_g14870, Ma02_g19760, Ma03_g01390, Ma03_g04950, Ma03_g06450, Ma03_g08070, Ma03_g11470, Ma03_g14870, Ma03_g26830, Ma03_g31410, Ma04_g00380,
Ma04_g01560, Ma04_g02200, Ma04_g03960, Ma04_g05400, Ma04_g08670, Ma04_g10720, Ma04_g11310, Ma04_g13230, Ma04_g25420, Ma04_g26420, Ma04_g31820, Ma04_g38210, Ma05_g00710, Ma05_g02310, Ma05_g03760, Ma05_g08530, Ma05_g17700, Ma05_g19340, Ma05_g20280, Ma05_g28630, Ma05_g28750, Ma06_g00460, Ma06_g01490, Ma06_g02870, Ma06_g03070,
Ma06_g12240, Ma06_g20380, Ma06_g21220, Ma06_g22630, Ma06_g24740, Ma06_g27020, Ma06_g31720, Ma06_g32600, Ma06_g32960, Ma07_g01090, Ma07_g01860, Ma07_g06510, Ma07_g16180, Ma07_g25720, Ma08_g02570, Ma08_g04520, Ma08_g08280, Ma08_g19660, Ma08_g20680, Ma08_g26360, Ma08_g28610, Ma08_g33930, Ma09_g07140, Ma09_g08230, Ma09_g11050,
Ma09_g13240, Ma09_g14330, Ma09_g18610, Ma09_g20530, Ma09_g21820, Ma09_g22760, Ma09_g31050, Ma10_g03340, Ma10_g03830, Ma10_g15960, Ma10_g21730, Ma11_g01940, Ma11_g04710, Ma11_g08350, Ma11_g17100

Chromatin organisation > post-translational histone modification > histone arginine methylation (5):
Ma06_g23240, Ma08_g32280, Ma02_g18730, Ma11_g18870, Ma11_g14430

Chromatin organisation > post-translational histone modification > histone phosphorylation (16):
Ma02_g17420, Ma05_g06270, Ma06_g22620, Ma02_g21260, Ma11_g08980, Ma08_g20620, Ma04_g00970, Ma07_g13510, Ma04_g39000, Ma08_g18760, Ma11_g04570, Ma06_g12980, Ma06_g28070, Ma09_g05910, Ma09_g26230, Ma09_g00050

Chromatin organisation > post-translational histone modification > PRC1 bifunctional histone ubiquitination and methylation reader complex (46):
Ma01_g12360 Ma01_g21230 Ma02_g07660 Ma02_g11070 Ma02_g20510 Ma02_g20770 Ma03_g07960 Ma03_g16430 Ma03_g18140 Ma04_g11360 Ma04_g18290 Ma04_g30260 Ma04_g39790 Ma05_g03070 Ma05_g30280 Ma06_g30560 Ma07_g00090 Ma07_g00300 Ma07_g02210 Ma07_g03000 Ma07_g15420 Ma07_g17490 Ma08_g01610 Ma08_g03730 Ma08_g18110
Ma08_g23330 Ma08_g27990 Ma08_g31130 Ma08_g32590 Ma09_g10340 Ma09_g11110 Ma09_g25930 Ma10_g04170 Ma10_g04180 Ma10_g04190 Ma10_g04200 Ma10_g04220 Ma10_g04230 Ma10_g06550 Ma10_g07250 Ma10_g07460 Ma10_g16340 Ma10_g22960 Ma10_g29560 Ma11_g07670 Ma11_g24860

Identifier: 12.3
Parent bin: Chromatin organisation
Child terms with annotated genes: Chromatin organisation > post-translational histone modification > histone acetylation (28); Chromatin organisation > post-translational histone modification > histone deacetylation (37); Chromatin organisation > post-translational histone modification > histone lysine methylation (90); Chromatin organisation > post-translational histone modification > histone arginine methylation (5); Chromatin organisation > post-translational histone modification > histone phosphorylation (16); Chromatin organisation > post-translational histone modification > PRC1 bifunctional histone ubiquitination and methylation reader complex (46)
